# Phytohormone action > strigolactone > biosynthesis > carotenoid cleavage dioxygenase (CCD8)

Organism: Lolium perenne
Source: MapMan bin assignment (PLAZA 5.0)

Genes assigned to this bin (1):
- V3.Lp_chr3_0G17290

Identifier: 11.9.1.3
Parent bin: Phytohormone action > strigolactone > biosynthesis
